MapMan bin: Multi-process regulation > circadian clock system > time-of-day-dependent expressed repressor (PRR)
Species: Salvia bowleyana
Database: MapMan bin assignment (PLAZA 5.0)
Identifier: 27.1.4
Parent bin: Multi-process regulation > circadian clock system

Genes assigned to this bin (3):
- SalBow3G1955
- SalBow2G2266
- SalBow6G5838
